Pathway: Biotin metabolism - Scandinavium goeteborgense
KEGG pathway sgoe00780
Organism: Scandinavium goeteborgense (Prokaryotes > Bacteria > Enterobacteria > Scandinavium)
Projected from a reference pathway through KEGG orthologs, so not all of it need apply to this organism.
Class: Metabolism > Metabolism of cofactors and vitamins

Pimeloyl-ACP biosynthesis, BioC-BioH pathway, malonyl-ACP => pimeloyl-ACP (module M00572, complete in this genome):
1) Malonyl-[acyl-carrier protein] => Malonyl-[acp] methyl ester. S-Adenosyl-L-methionine + Malonyl-[acyl-carrier protein] <=> S-Adenosyl-L-homocysteine + Malonyl-[acp] methyl ester (R09543, EC 2.1.1.197). Catalysed by malonyl-CoA O-methyltransferase: bioC (A8O29_015755).
2) Malonyl-[acp] methyl ester => 3-Ketoglutaryl-[acp] methyl ester. Malonyl-[acp] methyl ester + Malonyl-[acyl-carrier protein] <=> 3-Ketoglutaryl-[acp] methyl ester + CO2 + Acyl-carrier protein (R10115, EC 2.3.1.179, 2.3.1.41). Catalysed by 3-oxoacyl-[acyl-carrier-protein] synthase I: A8O29_001795, fabB (A8O29_006875); 3-oxoacyl-[acyl-carrier-protein] synthase II: fabF (A8O29_014225), A8O29_001780.
3) 3-Ketoglutaryl-[acp] methyl ester => 3-Hydroxyglutaryl-[acp] methyl ester. 3-Ketoglutaryl-[acp] methyl ester + NADPH + H+ <=> 3-Hydroxyglutaryl-[acp] methyl ester + NADP+ (R10116, EC 1.1.1.100). Catalysed by 3-oxoacyl-[acyl-carrier protein] reductase: A8O29_009755, A8O29_010745, fabG (A8O29_014235), fabG (A8O29_001785).
4) 3-Hydroxyglutaryl-[acp] methyl ester => Enoylglutaryl-[acp] methyl ester. 3-Hydroxyglutaryl-[acp] methyl ester <=> Enoylglutaryl-[acp] methyl ester + H2O (R10117, EC 4.2.1.59). Catalysed by 3-hydroxyacyl-[acyl-carrier-protein] dehydratase: fabZ (A8O29_018700).
5) Enoylglutaryl-[acp] methyl ester => Glutaryl-[acp] methyl ester. Enoylglutaryl-[acp] methyl ester + NADPH + H+ <=> Glutaryl-[acp] methyl ester + NADP+ (R10118, EC 1.3.1.10). Catalysed by enoyl-[acyl-carrier protein] reductase I: fabI (A8O29_012990).
6) Glutaryl-[acp] methyl ester => 3-Ketopimeloyl-[acp] methyl ester. Glutaryl-[acp] methyl ester + Malonyl-[acyl-carrier protein] <=> 3-Ketopimeloyl-[acp] methyl ester + CO2 + Acyl-carrier protein (R10119, EC 2.3.1.179, 2.3.1.41). Catalysed by 3-oxoacyl-[acyl-carrier-protein] synthase I: A8O29_001795, fabB; 3-oxoacyl-[acyl-carrier-protein] synthase II: fabF, A8O29_001780.
7) 3-Ketopimeloyl-[acp] methyl ester => 3-Hydroxypimeloyl-[acp] methyl ester. 3-Ketopimeloyl-[acp] methyl ester + NADPH + H+ <=> 3-Hydroxypimeloyl-[acp] methyl ester + NADP+ (R10120, EC 1.1.1.100). Catalysed by 3-oxoacyl-[acyl-carrier protein] reductase: A8O29_009755, A8O29_010745, fabG.
8) 3-Hydroxypimeloyl-[acp] methyl ester => Enoylpimeloyl-[acp] methyl ester. 3-Hydroxypimeloyl-[acp] methyl ester <=> Enoylpimeloyl-[acp] methyl ester + H2O (R10121, EC 4.2.1.59). Catalysed by 3-hydroxyacyl-[acyl-carrier-protein] dehydratase: fabZ.
9) Enoylpimeloyl-[acp] methyl ester => Pimeloyl-[acyl-carrier protein] methyl ester. Enoylpimeloyl-[acp] methyl ester + NADPH + H+ <=> Pimeloyl-[acyl-carrier protein] methyl ester + NADP+ (R10122, EC 1.3.1.10). Catalysed by enoyl-[acyl-carrier protein] reductase I: fabI.
10) Pimeloyl-[acyl-carrier protein] methyl ester => Pimeloyl-[acyl-carrier protein]. Pimeloyl-[acyl-carrier protein] methyl ester + H2O <=> Pimeloyl-[acyl-carrier protein] + Methanol (R09725, EC 3.1.1.85). Catalysed by pimeloyl-[acyl-carrier protein] methyl ester esterase: bioH (A8O29_002145).

Biotin biosynthesis, pimeloyl-ACP/CoA => biotin (module M00123, complete in this genome):
1) Pimeloyl-[acyl-carrier protein] => 8-Amino-7-oxononanoate. Pimeloyl-[acyl-carrier protein] + L-Alanine <=> 8-Amino-7-oxononanoate + Acyl-carrier protein + CO2 (R10124, EC 2.3.1.47). Catalysed by 8-amino-7-oxononanoate synthase: bioF (A8O29_015760).
2) New starting compound: Pimeloyl-CoA => 8-Amino-7-oxononanoate. Pimeloyl-CoA + L-Alanine <=> 8-Amino-7-oxononanoate + CoA + CO2 (R03210, EC 2.3.1.47). Catalysed by 8-amino-7-oxononanoate synthase: bioF.
3) 8-Amino-7-oxononanoate => 7,8-Diaminononanoate. S-Adenosyl-L-methionine + 8-Amino-7-oxononanoate <=> S-Adenosyl-4-methylthio-2-oxobutanoate + 7,8-Diaminononanoate (R03231, EC 2.6.1.62). Catalysed by adenosylmethionine---8-amino-7-oxononanoate aminotransferase: bioA (A8O29_015770).
4) 7,8-Diaminononanoate => Dethiobiotin. ATP + 7,8-Diaminononanoate + CO2 <=> ADP + Orthophosphate + Dethiobiotin (R03182, EC 6.3.3.3). Catalysed by dethiobiotin synthetase: bioD (A8O29_011165), bioD (A8O29_015750).
5) Dethiobiotin => Biotin. Dethiobiotin + Sulfur donor + 2 S-Adenosyl-L-methionine + 2 e- + 2 H+ <=> Biotin + 2 L-Methionine + 2 5'-Deoxyadenosine (R01078, EC 2.8.1.6). Catalysed by biotin synthase: bioB (A8O29_015765).

Further reactions:
8-Amino-7-(carboxyamino)nonanoate => Dethiobiotin. 8-Amino-7-(carboxyamino)nonanoate + ATP <=> Dethiobiotin + ADP + Orthophosphate (R12934, EC 6.3.3.3). Catalysed by dethiobiotin synthetase: bioD.
Biotin => Biotinyl-5'-AMP. ATP + Biotin <=> Diphosphate + Biotinyl-5'-AMP (R01074, EC 6.3.4.15). Catalysed by BirA family transcriptional regulator, biotin operon repressor / biotin---[acetyl-CoA-carboxylase] ligase: birA (A8O29_021435).
Biotinyl-5'-AMP => Holo-[carboxylase]. Biotinyl-5'-AMP + Apo-[carboxylase] <=> AMP + Holo-[carboxylase] (R05145, EC 6.3.4.15). Catalysed by BirA family transcriptional regulator, biotin operon repressor / biotin---[acetyl-CoA-carboxylase] ligase: birA.
Biotin sulfoxide => Biotin. Biotin sulfoxide + NADPH + H+ <=> Biotin + NADP+ + H2O (R10127, EC 1.-.-.-). Catalysed by biotin/methionine sulfoxide reductase: A8O29_001485.

Modules complete in this genome:
Biotin biosynthesis, pimeloyl-ACP/CoA => biotin (M00123)
Pimeloyl-ACP biosynthesis, BioC-BioH pathway, malonyl-ACP => pimeloyl-ACP (M00572)
